AGORA2 Eggerthella lenta 16A: Nucleotide sugar metabolism
Organism: Eggerthella lenta 16A
4 reactions and 10 genes.

1. CDP-3,6-dideoxy-D-glucose 2-epimerase (DDOGE)
   CDP-3,6-dideoxy-D-glucose <=> CDP-3,6-dideoxy-D-mannose  (cytosol)
   Genes: Eggerthella_lenta_16A.CDS.3094 or Eggerthella_lenta_16A.CDS.3094_CDS or Eggerthella_lenta_16A.CDS.3464_CDS or Eggerthella_lenta_16A.CDS.3464

2. Glucose-1-Phosphate Thymidylyltransferase (G1PTT), EC 2.7.7.24
   dTTP + D-Glucose 1-phosphate + H+ => dTDP-glucose(2-) + Diphosphate  (cytosol)
   Genes: Eggerthella_lenta_16A.CDS.3118_CDS or Eggerthella_lenta_16A.CDS.3118
   MetaNetX MNXR69063

3. DTDPglucose 4, 6-Dehydratase (TDPGDH), EC 4.2.1.46
   dTDP-glucose(2-) => dTDP-4-dehydro-6-deoxy-alpha-D-glucose(2-) + H2O  (cytosol)
   Genes: Eggerthella_lenta_16A.CDS.3116 or Eggerthella_lenta_16A.CDS.3116_CDS
   MetaNetX MNXR5009

4. ADP:D-ribose-5-phosphate adenylyltransferase (R5PAT)
   ADP + H+ + alpha-D-Ribose 5-phosphate <=> ADPribose + phosphate  (cytosol)
   Genes: Eggerthella_lenta_16A.CDS.3102_CDS or Eggerthella_lenta_16A.CDS.3102

Genes: Eggerthella_lenta_16A.CDS.3094, Eggerthella_lenta_16A.CDS.3094_CDS, Eggerthella_lenta_16A.CDS.3464_CDS, Eggerthella_lenta_16A.CDS.3464, Eggerthella_lenta_16A.CDS.3118_CDS, Eggerthella_lenta_16A.CDS.3118, Eggerthella_lenta_16A.CDS.3102_CDS, Eggerthella_lenta_16A.CDS.3102, Eggerthella_lenta_16A.CDS.3116, Eggerthella_lenta_16A.CDS.3116_CDS